L-phenylalanine biosynthesis in [Clostridium] cellulosi

Class: Amino-acid biosynthesis. Proteins placed by automatic annotation (unreviewed entries).

Sub-pathway: phenylpyruvate from prephenate
Step 1 of 1: prephenate dehydratase (EC 4.2.1.51); chorismate mutase (EC 5.4.99.5). Genes: CCDG5_1828 (A0A078KMJ4)
  prephenate + H(+) = 3-phenylpyruvate + CO2 + H2O [RHEA:21648]
  chorismate = prephenate [RHEA:13897]
